EMBL GEMs Rhodopirellula islandica K833: Purine and Pyrimidine Biosynthesis
Organism: Rhodopirellula islandica K833
24 reactions and 27 genes.
The model file names no subsystems; reactions are grouped by the subsystem or pathway that their identifiers have in BiGG, VMH, KEGG or MetaCyc, so a group may be only a fragment of its pathway.

reaction | equation | compartment | EC | gene rule | PMID
ADSS: Adenylosuccinate synthase | L-Aspartate + GTP + IMP -> N6-(1,2-Dicarboxyethyl)-AMP + GDP + 2 H+ + Phosphate | cytosol | 6.3.4.4 | WP_047814540.1 | -
ADSL1r: Adenylsuccinate lyase | N6-(1,2-Dicarboxyethyl)-AMP <-> AMP + Fumarate | cytosol | 4.3.2.2 | WP_047817087.1 | -
ADSL2r: Adenylosuccinate lyase | (S)-2-[5-Amino-1-(5-phospho-D-ribosyl)imidazole-4-carboxamido]succinate <-> 5-Amino-1-(5-Phospho-D-ribosyl)imidazole-4-carboxamide + Fumarate | cytosol | 4.3.2.2 | WP_047817087.1 | -
AICART: Phosphoribosylaminoimidazolecarboxamide formyltransferase | 10-Formyltetrahydrofolate + 5-Amino-1-(5-Phospho-D-ribosyl)imidazole-4-carboxamide <-> 5-Formamido-1-(5-phospho-D-ribosyl)imidazole-4-carboxamide + 5,6,7,8-Tetrahydrofolate | cytosol | 2.1.2.3 | WP_047816708.1 | -
IMPC: IMP cyclohydrolase | H2O + IMP <-> 5-Formamido-1-(5-phospho-D-ribosyl)imidazole-4-carboxamide | cytosol | 3.5.4.10 | WP_047816708.1 | -
GARFT: Phosphoribosylglycinamide formyltransferase | 10-Formyltetrahydrofolate + N1-(5-Phospho-D-ribosyl)glycinamide <-> N2-Formyl-N1-(5-phospho-D-ribosyl)glycinamide + H+ + 5,6,7,8-Tetrahydrofolate | cytosol | 2.1.2.2 | WP_047814978.1 | -
PRFGS: Phosphoribosylformylglycinamidine synthase | ATP + N2-Formyl-N1-(5-phospho-D-ribosyl)glycinamide + L-Glutamine + H2O -> ADP + 2-(Formamido)-N1-(5-phospho-D-ribosyl)acetamidine + L-Glutamate + H+ + Phosphate | cytosol | 6.3.5.3 | WP_047812939.1 and WP_047815844.1 | -
PRAIS: Phosphoribosylaminoimidazole synthase | ATP + 2-(Formamido)-N1-(5-phospho-D-ribosyl)acetamidine -> ADP + 5-amino-1-(5-phospho-D-ribosyl)imidazole + 2 H+ + Phosphate | cytosol | 6.3.3.1 | WP_047815986.1 | -
AIRC2: Phosphoribosylaminoimidazole carboxylase | 5-amino-1-(5-phospho-D-ribosyl)imidazole + ATP + Bicarbonate -> 5-phosphoribosyl-5-carboxyaminoimidazole + ADP + H+ + Phosphate | cytosol | 6.3.4.18 | WP_047817075.1 | -
AIRC3: Phosphoribosylaminoimidazole carboxylase (mutase rxn) | 5-amino-1-(5-phospho-D-ribosyl)imidazole-4-carboxylate <-> 5-phosphoribosyl-5-carboxyaminoimidazole | cytosol | 5.4.99.18 | WP_047813361.1 or WP_047817075.1 | -
ASPCT: Aspartate carbamoyltransferase | L-Aspartate + Carbamoyl phosphate -> N-Carbamoyl-L-aspartate + H+ + Phosphate | cytosol | 2.1.3.2 | WP_047813099.1 or WP_047815656.1 | -
DHORTS: Dihydroorotase | (S)-Dihydroorotate + H2O <-> N-Carbamoyl-L-aspartate + H+ | cytosol | 3.5.2.3 | WP_047814615.1 or WP_047815655.1 or WP_047816483.1 | -
CTPS2: CTP synthase (glutamine) | ATP + L-Glutamine + H2O + UTP -> ADP + CTP + L-Glutamate + 2 H+ + Phosphate | cytosol | 6.3.4.2 | WP_047812459.1 | -
DHORD2: Dihydoorotic acid dehydrogenase (quinone8) | (S)-Dihydroorotate + Ubiquinone-8 -> Orotate + Ubiquinol-8 | cytosol | - | WP_047814565.1 | -
ORPT: Orotate phosphoribosyltransferase | Orotidine 5'-phosphate + Diphosphate <-> Orotate + 5-Phospho-alpha-D-ribose 1-diphosphate | cytosol | 2.4.2.10 | WP_047817371.1 | -
GLUPRT: Glutamine phosphoribosyldiphosphate amidotransferase | L-Glutamine + H2O + 5-Phospho-alpha-D-ribose 1-diphosphate -> L-Glutamate + Diphosphate + 5-Phospho-beta-D-ribosylamine | cytosol | 2.4.2.14 | WP_047813502.1 | -
PRAGSr: Phosphoribosylglycinamide synthase | ATP + Glycine + 5-Phospho-beta-D-ribosylamine <-> ADP + N1-(5-Phospho-D-ribosyl)glycinamide + H+ + Phosphate | cytosol | 6.3.4.13 | WP_047815560.1 | -
DHORD5: Dihydroorotic acid (menaquinone-8) | (S)-Dihydroorotate + Menaquinone 8 -> Menaquinol 8 + Orotate | cytosol | - | WP_047814565.1 or (WP_047815879.1 and WP_047817228.1) | -
IMPD: IMP dehydrogenase | H2O + IMP + NAD+ -> H+ + NADH + Xanthosine 5'-phosphate | cytosol | 1.1.1.205 | WP_047813337.1 or WP_053061065.1 | -
GMPS: GMP synthase | ATP + Ammonium + Xanthosine 5'-phosphate -> AMP + GMP + 2 H+ + Diphosphate | cytosol | 6.3.5.2 | WP_047817150.1 | -
GK2: Guanylate kinase  GMPdATP | DATP + GMP <-> DADP + GDP | cytosol | 2.7.4.8 | WP_047815019.1 | -
GMPS2: GMP synthase | ATP + L-Glutamine + H2O + Xanthosine 5'-phosphate -> AMP + L-Glutamate + GMP + 2 H+ + Diphosphate | cytosol | 6.3.5.2 | WP_047817150.1 | -
OMPDC: Orotidine-5'-phosphate decarboxylase | H+ + Orotidine 5'-phosphate -> CO2 + UMP | cytosol | 4.1.1.23 | WP_047814901.1 | -
PRASCSi: Phosphoribosylaminoimidazolesuccinocarboxamide synthase | 5-amino-1-(5-phospho-D-ribosyl)imidazole-4-carboxylate + L-Aspartate + ATP -> (S)-2-[5-Amino-1-(5-phospho-D-ribosyl)imidazole-4-carboxamido]succinate + ADP + H+ + Phosphate | cytosol | 6.3.2.6 | WP_047814131.1 | -

Genes: WP_047817087.1, WP_047814540.1, WP_047816708.1, WP_047817075.1, WP_047813361.1, WP_047813099.1, WP_047815656.1, WP_047812459.1, WP_047814565.1, WP_047815879.1, WP_047817228.1, WP_047814615.1, WP_047815655.1, WP_047816483.1, WP_047814978.1, WP_047815019.1, WP_047813502.1, WP_047817150.1, WP_047813337.1, WP_053061065.1, WP_047814901.1, WP_047817371.1, WP_047815560.1, WP_047815986.1, WP_047814131.1, WP_047812939.1, WP_047815844.1